EMBL GEMs Methylophaga frappieri JAM7: Fatty acid activation
Organism: Methylophaga frappieri JAM7
3 reactions and 2 genes.
The model file names no subsystems; reactions are grouped by the subsystem or pathway that their identifiers have in BiGG, VMH, KEGG or MetaCyc, so a group may be only a fragment of its pathway.

reaction | equation | compartment | EC | gene rule | PMID
FACOAL160: Fatty acid  CoA ligase  hexadecanoate | ATP + CoA + Hexadecanoate (n-C16:0) -> AMP + Palmitoyl-CoA (n-C16:0CoA) + Diphosphate | cytosol | 6.2.1.3 | WP_014703034.1 or WP_014705070.1 | -
FACOAL161: Fatty acid  CoA ligase  hexadecenoate | ATP + CoA + Hexadecenoate (n-C16:1) -> AMP + Hexadecenoyl-CoA (n-C16:1CoA) + Diphosphate | cytosol | - | WP_014703034.1 | -
FACOAL181: Fatty acid  CoA ligase  octadecenoate | ATP + CoA + Octadecenoate (n-C18:1) -> AMP + Octadecenoyl-CoA (n-C18:1CoA) + Diphosphate | cytosol | - | WP_014703034.1 | -

Genes: WP_014703034.1, WP_014705070.1